putrescine biosynthesis IV

Organism: Zea mays M37W
Source: MaizeGDB_E2P2_M37W E2P2 pathway table (computationally predicted pathway/genome database)

Reaction steps:
1. L-arginine + H+ => agmatine + CO2 (EC 4.1.1.19; ARGDECARBOX-RXN; location: periplasm (sensu Gram-negative Bacteria), cytosol)
   enzyme: arginine decarboxylase, encoded by Zm00032ab066830, Zm00032ab092120, Zm00032ab098950, Zm00032ab164000, Zm00032ab191560, Zm00032ab373770, Zm00032ab394240, Zm00032ab397360, Zm00032ab409370
2. H2O + L-arginine => urea + L-ornithine (EC 3.5.3.1; ARGINASE-RXN)
   enzyme: arginase, encoded by Zm00032ab437710
3. L-ornithine + H+ => putrescine + CO2 (EC 4.1.1.17; ORNDECARBOX-RXN)
   enzyme: ornithine decarboxylase, encoded by Zm00032ab117120, Zm00032ab334580, Zm00032ab346690
4. agmatine + H2O => putrescine + urea (EC 3.5.3.11; AGMATIN-RXN)
   no enzyme is linked to this step in the database
   follows step 1

Genes (13): Zm00032ab066830, Zm00032ab092120, Zm00032ab098950, Zm00032ab164000, Zm00032ab191560, Zm00032ab373770, Zm00032ab394240, Zm00032ab397360, Zm00032ab409370, Zm00032ab437710, Zm00032ab117120, Zm00032ab334580, Zm00032ab346690

Identifier: PWY-6305
Synonyms: putrescine biosynthesis in plants; ODC and ADC putrescine biosynthesis
Pathway class: Putrescine Biosynthesis
Evidence in the reference record: computational

Summary (from the reference record of this pathway):
This pathway produces the polyamine putrescine. This metabolite like other polyamines is cationic and may be involved in interactions with proteins, DNA and RNA molecules. It particpates in the developmental and physiological functions as well as in aiding regulatory processes. In plants polyamines are also known to be stress molecules [PMID 16531054]. The biosynthesis of putrescine in plants occurs via either the ornithine decarboxylase or arginine decarboxylase route, sometimes by both, unlike putrescine biosynthesis in microbes, where either one of these routes are exclusively followed. The pathway depicted here is one where the two routes are connected in plants. In tobacco, putrescine is a precursor of nicotine which is a powerful anti-herbivore toxin. Nicotine is induced by wounding or by elicitation by methyljasmonate treatment. The enzymes of this pathway are recruited during stress and characterized by high transcript accumulation during the stress periods [PMID 15322128]. Polyamines also accumulate in plant organs as conjugates of hydrocinnamate, formed by an amide bond. The polyamines are stored in organs in any one predominant form of the conjugated putrescine [PMID 8660289].
